One subsystem of Gut microbiome atlas model msp_1487, a genome-scale metabolic model of unclassified Clostridiales 2 (metagenomic species pangenome msp_1487): 10 reactions.
The model file names no subsystems; reactions are grouped by the subsystem or pathway that their identifiers have in BiGG, VMH, KEGG or MetaCyc, so a group may be only a fragment of its pathway.

- ATP + Toxopyrimidine → ADP + 4-Amino-5-phosphomethyl-2-methylpyrimidine in the cytosol. ATP:4-amino-5-hydroxymethyl-2-methylpyrimidine 5-phosphotransferase (EC 2.7.1.49), no gene assigned.
- ATP + 4-Amino-5-phosphomethyl-2-methylpyrimidine ⇌ ADP + 4-Amino-2-methyl-5-diphosphomethylpyrimidine in the cytosol. ATP:4-amino-2-methyl-5-phosphomethylpyrimidine phosphotransferase (EC 2.7.4.7), no gene assigned.
- H+ + 4-Methyl-5--2-phosphoethyl-thiazole + 4-Amino-2-methyl-5-diphosphomethylpyrimidine ⇌ PPi + Thiamine phosphate in the cytosol. 2-Methyl-4-amino-5-hydroxymethylpyrimidine-diphosphate:4-methyl-5- (EC 2.5.1.3), no gene assigned.
- H2O + Thiamine phosphate → Phosphate + H+ + Thiamin in the cytosol. thiamin phosphatase, extracellular (EC 3.1.3.-, 3.1.3.2), no gene assigned.
- ATP + Thiamin → AMP + TPP in the cytosol. ATP:thiamin pyrophosphotransferase (EC 2.7.6.2), no gene assigned.
- H2O + TPP → Phosphate + H+ + Thiamine phosphate in the cytosol. Thiamin diphosphate phosphohydrolase (EC 3.6.1.15), no gene assigned.
- ATP + TPP ⇌ ADP + Thiamin triphosphate in the cytosol. ATP:thiamin pyrophosphotransferase (EC 2.7.4.15, 2.7.6.2), no gene assigned.
- ATP + 4-Methyl-5--2-hydroxyethyl-thiazole → ADP + 4-Methyl-5--2-phosphoethyl-thiazole in the cytosol. ATP:4-methyl-5-(2-hydroxyethyl)-thiazole 2-phosphotransferase (EC 2.7.1.50), no gene assigned.
- Pyruvate + H+ + Glyceraldehyde3-phosphate → CO2 + 1-deoxy-D-xylulose5-phosphate in the cytosol. 1-Deoxy-D-xylulose-5-phosphate pyruvate-lyase (carboxylating) (EC 2.2.1.7), no gene assigned.
- L-Cysteine + C15811 ⇌ L-Alanine + C15812 in the cytosol. L-cysteine:[ThiI] sulfurtransferase (EC 2.8.1.7), no gene assigned.

Subsystem: Thiamine metabolism